A KEGG organism pathway
Organism: Echinicola soli (Prokaryotes > Bacteria > Bacteroidota > Echinicola)
Projected from a reference pathway through KEGG orthologs, so not all of it need apply to this organism.
Only part of this genome's gene assignments is listed here.

## Reaction sequence 1
Step 1: 5-Phospho-alpha-D-ribose 1-diphosphate <=> 1-(5-Phospho-D-ribosyl)-ATP. 1-(5-Phospho-D-ribosyl)-ATP + Diphosphate <=> ATP + 5-Phospho-alpha-D-ribose 1-diphosphate (R01071, EC 2.4.2.17). Catalysed by ATP phosphoribosyltransferase: FKX85_11735.
Step 2: 1-(5-Phospho-D-ribosyl)-ATP => Phosphoribosyl-AMP. 1-(5-Phospho-D-ribosyl)-ATP + H2O <=> Phosphoribosyl-AMP + Diphosphate (R04035, EC 3.6.1.31). Catalysed by phosphoribosyl-AMP cyclohydrolase / phosphoribosyl-ATP pyrophosphohydrolase: FKX85_12035.
Step 3: Phosphoribosyl-AMP => 5-(5-Phospho-D-ribosylaminoformimino)-1-(5-phosphoribosyl)-imidazole-4-carboxamide. Phosphoribosyl-AMP + H2O <=> 5-(5-Phospho-D-ribosylaminoformimino)-1-(5-phosphoribosyl)-imidazole-4-carboxamide (R04037, EC 3.5.4.19). Catalysed by phosphoribosyl-AMP cyclohydrolase / phosphoribosyl-ATP pyrophosphohydrolase: FKX85_12035.
Step 4: 5-(5-Phospho-D-ribosylaminoformimino)-1-(5-phosphoribosyl)-imidazole-4-carboxamide <=> N-(5'-Phospho-D-1'-ribulosylformimino)-5-amino-1-(5''-phospho-D-ribosyl)-4-imidazolecarboxamide (R04640, EC 5.3.1.16). Catalysed by phosphoribosylformimino-5-aminoimidazole carboxamide ribotide isomerase: FKX85_06085, hisA (FKX85_12025).
Step 5: N-(5'-Phospho-D-1'-ribulosylformimino)-5-amino-1-(5''-phospho-D-ribosyl)-4-imidazolecarboxamide => D-erythro-1-(Imidazol-4-yl)glycerol 3-phosphate. N-(5'-Phospho-D-1'-ribulosylformimino)-5-amino-1-(5''-phospho-D-ribosyl)-4-imidazolecarboxamide + L-Glutamine <=> D-erythro-1-(Imidazol-4-yl)glycerol 3-phosphate + 1-(5'-Phosphoribosyl)-5-amino-4-imidazolecarboxamide + L-Glutamate (R04558, EC 4.3.2.10). Catalysed by imidazole glycerol-phosphate synthase subunit HisF: hisF (FKX85_12030); imidazole glycerol-phosphate synthase subunit HisH: hisH (FKX85_12020).
Step 6: D-erythro-1-(Imidazol-4-yl)glycerol 3-phosphate => 3-(Imidazol-4-yl)-2-oxopropyl phosphate. D-erythro-1-(Imidazol-4-yl)glycerol 3-phosphate <=> 3-(Imidazol-4-yl)-2-oxopropyl phosphate + H2O (R03457, EC 4.2.1.19). Catalysed by imidazoleglycerol-phosphate dehydratase / histidinol-phosphatase: hisB (FKX85_11720).
Step 7: 3-(Imidazol-4-yl)-2-oxopropyl phosphate <=> L-Histidinol phosphate. L-Histidinol phosphate + 2-Oxoglutarate <=> 3-(Imidazol-4-yl)-2-oxopropyl phosphate + L-Glutamate (R03243, EC 2.6.1.9). Catalysed by histidinol-phosphate aminotransferase: hisC (FKX85_11725).
Step 8: L-Histidinol phosphate => L-Histidinol. L-Histidinol phosphate + H2O <=> L-Histidinol + Orthophosphate (R03013, EC 3.1.3.15). Catalysed by imidazoleglycerol-phosphate dehydratase / histidinol-phosphatase: hisB.
Step 9: L-Histidinol => L-Histidinal. L-Histidinol + NAD+ <=> L-Histidinal + NADH + H+ (R03012, EC 1.1.1.23). Catalysed by histidinol dehydrogenase: hisD (FKX85_11730).
Step 10: L-Histidinal => L-Histidine. L-Histidinal + H2O + NAD+ <=> L-Histidine + NADH + H+ (R01163, EC 1.1.1.23). Catalysed by histidinol dehydrogenase: hisD.

## Further reactions
L-Histidine => Urocanate. L-Histidine <=> Urocanate + Ammonia (R01168, EC 4.3.1.3). Catalysed by histidine ammonia-lyase: hutH (FKX85_00995).
L-Histidine => Hercynine. L-Histidine + 3 S-Adenosyl-L-methionine + H+ <=> Hercynine + 3 S-Adenosyl-L-homocysteine (R01169, EC 2.1.1.44). Catalysed by L-histidine Nalpha-methyltransferase: FKX85_05685, egtD (FKX85_14085).
Imidazole-4-acetaldehyde => Imidazole-4-acetate. Imidazole-4-acetaldehyde + NAD+ + H2O <=> Imidazole-4-acetate + NADH + H+ (R04065, EC 1.2.1.3). Catalysed by aldehyde dehydrogenase (NAD+): FKX85_07145.

The pathway described above: Histidine metabolism - Echinicola soli
KEGG pathway echi00340
Class: Metabolism > Amino acid metabolism

## Modules complete in this genome
Histidine biosynthesis, PRPP => histidine (M00026)
